One subsystem of EMBL GEMs Prevotella stercorea DSM 18206, a genome-scale metabolic model of Prevotella stercorea DSM 18206: 88 reactions and 12 genes.
The model file names no subsystems; reactions are grouped by the subsystem or pathway that their identifiers have in BiGG, VMH, KEGG or MetaCyc, so a group may be only a fragment of its pathway.

1. 1,2 diacylglycerol transport via flipping (periplasm to cytoplasm, n-C14:0)
   1,2-Diacyl-sn-glycerol (ditetradecanoyl, n-C14:0) [periplasm] => 1,2-Diacyl-sn-glycerol (ditetradecanoyl, n-C14:0) [cytosol]

2. 1,2 diacylglycerol transport via flipping (periplasm to cytoplasm, n-C14:1)
   1,2-Diacyl-sn-glycerol (ditetradec-7-enoyl, n-C14:1) [periplasm] => 1,2-Diacyl-sn-glycerol (ditetradec-7-enoyl, n-C14:1) [cytosol]

3. 1,2 diacylglycerol transport via flipping (periplasm to cytoplasm, n-C16:1)
   1,2-Diacyl-sn-glycerol (dihexadec-9-enoyl, n-C16:1) [periplasm] => 1,2-Diacyl-sn-glycerol (dihexadec-9-enoyl, n-C16:1) [cytosol]

4. 1,2 diacylglycerol transport via flipping (periplasm to cytoplasm, n-C18:1)
   1,2-Diacyl-sn-glycerol (dioctadec-11-enoyl, n-C18:1) [periplasm] => 1,2-Diacyl-sn-glycerol (dioctadec-11-enoyl, n-C18:1) [cytosol]

5. 2-Acyl-sn-glycero-3-phosphoethanolamine (n-C12:0) transporter via facilitated diffusion (periplasm)
   2-Acyl-sn-glycero-3-phosphoethanolamine (n-C12:0) [periplasm] => 2-Acyl-sn-glycero-3-phosphoethanolamine (n-C12:0) [cytosol]

6. 2-Acyl-sn-glycero-3-phosphoethanolamine (n-C14:0) transporter via facilitated diffusion (periplasm)
   2-Acyl-sn-glycero-3-phosphoethanolamine (n-C14:0) [periplasm] => 2-Acyl-sn-glycero-3-phosphoethanolamine (n-C14:0) [cytosol]

7. 2-Acyl-sn-glycero-3-phosphoethanolamine (n-C14:1) transporter via facilitated diffusion (periplasm)
   2-Acyl-sn-glycero-3-phosphoethanolamine (n-C14:1) [periplasm] => 2-Acyl-sn-glycero-3-phosphoethanolamine (n-C14:1) [cytosol]

8. 2-Acyl-sn-glycero-3-phosphoglycerol (n-C12:0) transporter via facilitated diffusion (periplasm)
   2-Acyl-sn-glycero-3-phosphoglycerol (n-C12:0) [periplasm] => 2-Acyl-sn-glycero-3-phosphoglycerol (n-C12:0) [cytosol]

9. 2-Acyl-sn-glycero-3-phosphoglycerol (n-C14:0) transporter via facilitated diffusion (periplasm)
   2-Acyl-sn-glycero-3-phosphoglycerol (n-C14:0) [periplasm] => 2-Acyl-sn-glycero-3-phosphoglycerol (n-C14:0) [cytosol]

10. 2-Acyl-sn-glycero-3-phosphoglycerol (n-C14:1) transporter via facilitated diffusion (periplasm)
   2-Acyl-sn-glycero-3-phosphoglycerol (n-C14:1) [periplasm] => 2-Acyl-sn-glycero-3-phosphoglycerol (n-C14:1) [cytosol]

11. 2-Acyl-sn-glycero-3-phosphoglycerol (n-C16:0) transporter via facilitated diffusion (periplasm)
   2-Acyl-sn-glycero-3-phosphoglycerol (n-C16:0) [periplasm] => 2-Acyl-sn-glycero-3-phosphoglycerol (n-C16:0) [cytosol]

12. 2-Acyl-sn-glycero-3-phosphoglycerol (n-C16:1) transporter via facilitated diffusion (periplasm)
   2-Acyl-sn-glycero-3-phosphoglycerol (n-C16:1) [periplasm] => 2-Acyl-sn-glycero-3-phosphoglycerol (n-C16:1) [cytosol]

13. 2-Acyl-sn-glycero-3-phosphoglycerol (n-C18:0) transporter via facilitated diffusion (periplasm)
   2-Acyl-sn-glycero-3-phosphoglycerol (n-C18:0) [periplasm] => 2-Acyl-sn-glycero-3-phosphoglycerol (n-C18:0) [cytosol]

14. 2-Acyl-sn-glycero-3-phosphoglycerol (n-C18:1) transporter via facilitated diffusion (periplasm)
   2-Acyl-sn-glycero-3-phosphoglycerol (n-C18:1) [periplasm] => 2-Acyl-sn-glycero-3-phosphoglycerol (n-C18:1) [cytosol]

15. Adenine transport via proton symport (reversible) (periplasm)
   Adenine [periplasm] + H+ [periplasm] <=> Adenine [cytosol] + H+ [cytosol]
   Genes: HMPREF0673_RS10335

16. Adenosine transport in via proton symport (periplasm)
   Adenosine [periplasm] + H+ [periplasm] <=> Adenosine [cytosol] + H+ [cytosol]
   Genes: HMPREF0673_RS07215

17. D-alanyl-D-alanine (DalaDala) transport via ABC system (periplasm)
   ATP [cytosol] + H2O [cytosol] + D-Alanyl-D-alanine [periplasm] => ADP [cytosol] + D-Alanyl-D-alanine [cytosol] + H+ [cytosol] + Phosphate [cytosol]

18. Arginine/agmatine antiport (periplasm)
   Agmatine [cytosol] + L-Arginine [periplasm] <=> L-Arginine [cytosol] + Agmatine [periplasm]

19. L-aspartate transport in via proton symport (periplasm)
   L-Aspartate [periplasm] + H+ [periplasm] => L-Aspartate [cytosol] + H+ [cytosol]

20. Butyrate transport via proton symport, reversible (periplasm)
   Butyrate (n-C4:0) [periplasm] + H+ [periplasm] <=> Butyrate (n-C4:0) [cytosol] + H+ [cytosol]

21. Calcium transport via ABC system (periplasm), EC 3.6.3.8
   ATP [cytosol] + H2O [cytosol] + Calcium [periplasm] => ADP [cytosol] + Calcium [cytosol] + H+ [cytosol] + Phosphate [cytosol]
   Genes: HMPREF0673_RS03580

22. CO2 transporter via diffusion (periplasm)
   CO2 [periplasm] <=> CO2 [cytosol]
   Genes: none (spontaneous)

23. Cytidine transport in via proton symport (periplasm)
   Cytidine [periplasm] + H+ [periplasm] <=> Cytidine [cytosol] + H+ [cytosol]
   Genes: HMPREF0673_RS07215

24. Deoxyadenosine transport in via proton symport (periplasm)
   Deoxyadenosine [periplasm] + H+ [periplasm] => Deoxyadenosine [cytosol] + H+ [cytosol]
   Genes: HMPREF0673_RS07215

25. D-alanine transport in via proton symport (periplasm)
   D-Alanine [periplasm] + H+ [periplasm] => D-Alanine [cytosol] + H+ [cytosol]

26. Deoxycytidine transport in via proton symport (periplasm)
   Deoxycytidine [periplasm] + H+ [periplasm] => Deoxycytidine [cytosol] + H+ [cytosol]
   Genes: HMPREF0673_RS07215

27. Deoxyguanosine transport in via proton symport (periplasm)
   Deoxyguanosine [periplasm] + H+ [periplasm] => Deoxyguanosine [cytosol] + H+ [cytosol]
   Genes: HMPREF0673_RS07215

28. Deoxyinosine transport in via proton symport (periplasm)
   Deoxyinosine [periplasm] + H+ [periplasm] => Deoxyinosine [cytosol] + H+ [cytosol]
   Genes: HMPREF0673_RS07215

29. Deoxyuridine transport in via proton symport (periplasm)
   Deoxyuridine [periplasm] + H+ [periplasm] => Deoxyuridine [cytosol] + H+ [cytosol]
   Genes: HMPREF0673_RS07215

30. Ethanol reversible transport via diffusion (periplasm)
   Ethanol [periplasm] <=> Ethanol [cytosol]
   Genes: none (spontaneous)

31. Fatty-acid--CoA ligase (isovalerate transport via vectoral Co-A coupling)
   ATP [cytosol] + CoA [cytosol] + H+ [periplasm] + 3-Methylbutanoic acid [periplasm] => AMP [cytosol] + H+ [cytosol] + Diphosphate [cytosol] + Isovaleryl-CoA [cytosol]

32. Iron (II) transport via ABC system (GTP) (periplasm)
   GTP [cytosol] + H2O [cytosol] + Fe2+ [periplasm] => Fe2+ [cytosol] + GDP [cytosol] + H+ [cytosol] + Phosphate [cytosol]
   Genes: ychF

33. Iron (III) transport via ABC system (GTP) (periplasm)
   GTP [cytosol] + H2O [cytosol] + Fe3+ [periplasm] => Fe3+ [cytosol] + GDP [cytosol] + H+ [cytosol] + Phosphate [cytosol]
   Genes: ychF

34. L-fucose transport via proton symport (periplasm)
   L-Fucose [periplasm] + H+ [periplasm] <=> L-Fucose [cytosol] + H+ [cytosol]
   Genes: fucP

35. D-glucuronate transport via proton symport, reversible (periplasm)
   D-Glucuronate [periplasm] + H+ [periplasm] <=> D-Glucuronate [cytosol] + H+ [cytosol]

36. Glycerol transport via channel (periplasm)
   Glycerol [cytosol] <=> Glycerol [periplasm]
   Genes: none (spontaneous)

37. Guanosine transport in via proton symport (periplasm)
   Guanosine [periplasm] + H+ [periplasm] => Guanosine [cytosol] + H+ [cytosol]
   Genes: HMPREF0673_RS07215

38. Guanine transport in via proton symport (periplasm)
   Guanine [periplasm] + H+ [periplasm] => Guanine [cytosol] + H+ [cytosol]
   Genes: HMPREF0673_RS10335

39. H2O transport via diffusion (periplasm)
   H2O [periplasm] <=> H2O [cytosol]
   Genes: none (spontaneous)

40. Hypoxanthine transport in via proton symport (periplasm)
   H+ [periplasm] + Hypoxanthine [periplasm] => H+ [cytosol] + Hypoxanthine [cytosol]
   Genes: HMPREF0673_RS10335

41. L-isoleucine reversible transport via proton symport (periplasm)
   H+ [periplasm] + L-Isoleucine [periplasm] <=> H+ [cytosol] + L-Isoleucine [cytosol]

42. Inosine transport in via proton symport (periplasm)
   H+ [periplasm] + Inosine [periplasm] <=> H+ [cytosol] + Inosine [cytosol]
   Genes: HMPREF0673_RS07215

43. KDO(2)-lipid IV A transport via ABC system (periplasm)
   ATP [cytosol] + H2O [cytosol] + KDO(2)-lipid IV(A) [cytosol] => ADP [cytosol] + H+ [cytosol] + Phosphate [cytosol] + KDO(2)-lipid IV(A) [periplasm]
   Genes: HMPREF0673_RS06065

44. L-alanyl-L-glutamate transport in via proton symport (periplasm)
   L-alanine-L-glutamate [periplasm] + H+ [periplasm] => L-alanine-L-glutamate [cytosol] + H+ [cytosol]
   Genes: HMPREF0673_RS10040

45. Methanol reversible transport via diffusion (periplasm)
   Methanol [periplasm] <=> Methanol [cytosol]
   Genes: none (spontaneous)

46. Nickel transport out via antiport (periplasm)
   Nickel [cytosol] + H+ [periplasm] + Potassium [periplasm] => H+ [cytosol] + Potassium [cytosol] + Nickel [periplasm]

47. Oxalate:Formate antiporter (periplasm)
   Formate [cytosol] + Oxalate [periplasm] <=> Oxalate [cytosol] + Formate [periplasm]

48. Phosphatidate transport via ABC system (n-C14:1, periplasm)
   ATP [cytosol] + H2O [cytosol] + 1,2-ditetradec-7-enoyl-sn-glycerol 3-phosphate [cytosol] => ADP [cytosol] + H+ [cytosol] + Phosphate [cytosol] + 1,2-ditetradec-7-enoyl-sn-glycerol 3-phosphate [periplasm]
   Genes: HMPREF0673_RS06065

49. Phosphatidate transport via ABC system (n-C16:1, periplasm)
   ATP [cytosol] + H2O [cytosol] + 1,2-dihexadec-9-enoyl-sn-glycerol 3-phosphate [cytosol] => ADP [cytosol] + H+ [cytosol] + Phosphate [cytosol] + 1,2-dihexadec-9-enoyl-sn-glycerol 3-phosphate [periplasm]
   Genes: HMPREF0673_RS06065

50. Phosphatidate transport via ABC system (n-C18:1, periplasm)
   ATP [cytosol] + H2O [cytosol] + 1,2-dioctadec-11-enoyl-sn-glycerol 3-phosphate [cytosol] => ADP [cytosol] + H+ [cytosol] + Phosphate [cytosol] + 1,2-dioctadec-11-enoyl-sn-glycerol 3-phosphate [periplasm]
   Genes: HMPREF0673_RS06065

51. Phosphatidylethanolamine transport via ABC system (n-C12:0, periplasm)
   ATP [cytosol] + H2O [cytosol] + Phosphatidylethanolamine (didodecanoyl, n-C12:0) [cytosol] => ADP [cytosol] + H+ [cytosol] + Phosphate [cytosol] + Phosphatidylethanolamine (didodecanoyl, n-C12:0) [periplasm]
   Genes: HMPREF0673_RS06065 or HMPREF0673_RS10625

52. Phosphatidylethanolamine transport via ABC system (n-C14:0, periplasm)
   ATP [cytosol] + H2O [cytosol] + Phosphatidylethanolamine (ditetradecanoyl, n-C14:0) [cytosol] => ADP [cytosol] + H+ [cytosol] + Phosphate [cytosol] + Phosphatidylethanolamine (ditetradecanoyl, n-C14:0) [periplasm]
   Genes: HMPREF0673_RS06065

53. Phosphatidylethanolamine transport via ABC system (n-C14:1, periplasm)
   ATP [cytosol] + H2O [cytosol] + Phosphatidylethanolamine (ditetradec-7-enoyl, n-C14:1) [cytosol] => ADP [cytosol] + H+ [cytosol] + Phosphate [cytosol] + Phosphatidylethanolamine (ditetradec-7-enoyl, n-C14:1) [periplasm]
   Genes: HMPREF0673_RS06065

54. Phosphatidylethanolamine transport via ABC system (n-C16:0, periplasm)
   ATP [cytosol] + H2O [cytosol] + Phosphatidylethanolamine (dihexadecanoyl, n-C16:0) [cytosol] => ADP [cytosol] + H+ [cytosol] + Phosphate [cytosol] + Phosphatidylethanolamine (dihexadecanoyl, n-C16:0) [periplasm]
   Genes: HMPREF0673_RS06065 or HMPREF0673_RS10625

55. Phosphatidylethanolamine transport via ABC system (n-C16:1, periplasm)
   ATP [cytosol] + H2O [cytosol] + Phosphatidylethanolamine (dihexadec-9enoyl, n-C16:1) [cytosol] => ADP [cytosol] + H+ [cytosol] + Phosphate [cytosol] + Phosphatidylethanolamine (dihexadec-9enoyl, n-C16:1) [periplasm]
   Genes: HMPREF0673_RS06065 or HMPREF0673_RS10625

56. Phosphatidylethanolamine transport via ABC system (n-C18:0, periplasm)
   ATP [cytosol] + H2O [cytosol] + Phosphatidylethanolamine (dioctadecanoyl, n-C18:0) [cytosol] => ADP [cytosol] + H+ [cytosol] + Phosphate [cytosol] + Phosphatidylethanolamine (dioctadecanoyl, n-C18:0) [periplasm]
   Genes: HMPREF0673_RS06065 or HMPREF0673_RS10625

57. Phosphatidylethanolamine transport via ABC system (n-C18:1, periplasm)
   ATP [cytosol] + H2O [cytosol] + Phosphatidylethanolamine (dioctadec-11-enoyl, n-C18:1) [cytosol] => ADP [cytosol] + H+ [cytosol] + Phosphate [cytosol] + Phosphatidylethanolamine (dioctadec-11-enoyl, n-C18:1) [periplasm]
   Genes: HMPREF0673_RS06065 or HMPREF0673_RS10625

58. Phosphatidylglycerol transport via ABC system (n-C12:0, periplasm)
   ATP [cytosol] + H2O [cytosol] + Phosphatidylglycerol (didodecanoyl, n-C12:0) [cytosol] => ADP [cytosol] + H+ [cytosol] + Phosphate [cytosol] + Phosphatidylglycerol (didodecanoyl, n-C12:0) [periplasm]
   Genes: HMPREF0673_RS06065

59. Phosphatidylglycerol transport via ABC system (n-C14:0, periplasm)
   ATP [cytosol] + H2O [cytosol] + Phosphatidylglycerol (ditetradecanoyl, n-C14:0) [cytosol] => ADP [cytosol] + H+ [cytosol] + Phosphate [cytosol] + Phosphatidylglycerol (ditetradecanoyl, n-C14:0) [periplasm]
   Genes: HMPREF0673_RS06065

60. Phosphatidylglycerol transport via ABC system (n-C14:1, periplasm)
   ATP [cytosol] + H2O [cytosol] + Phosphatidylglycerol (ditetradec-7-enoyl, n-C14:1) [cytosol] => ADP [cytosol] + H+ [cytosol] + Phosphate [cytosol] + Phosphatidylglycerol (ditetradec-7-enoyl, n-C14:1) [periplasm]
   Genes: HMPREF0673_RS06065

61. Phosphatidylglycerol transport via ABC system (n-C16:0, periplasm)
   ATP [cytosol] + H2O [cytosol] + Phosphatidylglycerol (dihexadecanoyl, n-C16:0) [cytosol] => ADP [cytosol] + H+ [cytosol] + Phosphate [cytosol] + Phosphatidylglycerol (dihexadecanoyl, n-C16:0) [periplasm]
   Genes: HMPREF0673_RS06065

62. Phosphatidylglycerol transport via ABC system (n-C16:1, periplasm)
   ATP [cytosol] + H2O [cytosol] + Phosphatidylglycerol (dihexadec-9-enoyl, n-C16:1) [cytosol] => ADP [cytosol] + H+ [cytosol] + Phosphate [cytosol] + Phosphatidylglycerol (dihexadec-9-enoyl, n-C16:1) [periplasm]
   Genes: HMPREF0673_RS06065

63. Phosphatidylglycerol transport via ABC system (n-C18:0, periplasm)
   ATP [cytosol] + H2O [cytosol] + Phosphatidylglycerol (dioctadecanoyl, n-C18:0) [cytosol] => ADP [cytosol] + H+ [cytosol] + Phosphate [cytosol] + Phosphatidylglycerol (dioctadecanoyl, n-C18:0) [periplasm]
   Genes: HMPREF0673_RS06065

64. Phosphatidylglycerol transport via ABC system (n-C18:1, periplasm)
   ATP [cytosol] + H2O [cytosol] + Phosphatidylglycerol (dioctadec-11-enoyl, n-C18:1) [cytosol] => ADP [cytosol] + H+ [cytosol] + Phosphate [cytosol] + Phosphatidylglycerol (dioctadec-11-enoyl, n-C18:1) [periplasm]
   Genes: HMPREF0673_RS06065

65. Phosphatidylglycerophosphate transport via ABC system (n-C12:0, periplasm)
   ATP [cytosol] + H2O [cytosol] + Phosphatidylglycerophosphate (didodecanoyl, n-C12:0) [cytosol] => ADP [cytosol] + H+ [cytosol] + Phosphate [cytosol] + Phosphatidylglycerophosphate (didodecanoyl, n-C12:0) [periplasm]
   Genes: HMPREF0673_RS06065 or HMPREF0673_RS10625

66. Phosphatidylglycerophosphate transport via ABC system (n-C14:0, periplasm)
   ATP [cytosol] + H2O [cytosol] + Phosphatidylglycerophosphate (ditetradecanoyl, n-C14:0) [cytosol] => ADP [cytosol] + H+ [cytosol] + Phosphate [cytosol] + Phosphatidylglycerophosphate (ditetradecanoyl, n-C14:0) [periplasm]
   Genes: HMPREF0673_RS06065

67. Phosphatidylglycerophosphate transport via ABC system (n-C14:1, periplasm)
   ATP [cytosol] + H2O [cytosol] + Phosphatidylglycerophosphate (ditetradec-7-enoyl, n-C14:1) [cytosol] => ADP [cytosol] + H+ [cytosol] + Phosphate [cytosol] + Phosphatidylglycerophosphate (ditetradec-7-enoyl, n-C14:1) [periplasm]
   Genes: HMPREF0673_RS06065

68. Phosphatidylglycerophosphate transport via ABC system (n-C16:0, periplasm)
   ATP [cytosol] + H2O [cytosol] + Phosphatidylglycerophosphate (dihexadecanoyl, n-C16:0) [cytosol] => ADP [cytosol] + H+ [cytosol] + Phosphate [cytosol] + Phosphatidylglycerophosphate (dihexadecanoyl, n-C16:0) [periplasm]
   Genes: HMPREF0673_RS06065 or HMPREF0673_RS10625

69. Phosphatidylglycerophosphate transport via ABC system (n-C16:1, periplasm)
   ATP [cytosol] + H2O [cytosol] + Phosphatidylglycerophosphate (dihexadec-9-enoyl, n-C16:1) [cytosol] => ADP [cytosol] + H+ [cytosol] + Phosphate [cytosol] + Phosphatidylglycerophosphate (dihexadec-9-enoyl, n-C16:1) [periplasm]
   Genes: HMPREF0673_RS06065 or HMPREF0673_RS10625

70. Phosphatidylglycerophosphate transport via ABC system (n-C18:0, periplasm)
   ATP [cytosol] + H2O [cytosol] + Phosphatidylglycerophosphate (dioctadecanoyl, n-C18:0) [cytosol] => ADP [cytosol] + H+ [cytosol] + Phosphate [cytosol] + Phosphatidylglycerophosphate (dioctadecanoyl, n-C18:0) [periplasm]
   Genes: HMPREF0673_RS06065 or HMPREF0673_RS10625

71. Phosphatidylglycerophosphate transport via ABC system (n-C18:1, periplasm)
   ATP [cytosol] + H2O [cytosol] + Phosphatidylglycerophosphate (dioctadec-11-enoyl, n-C18:1) [cytosol] => ADP [cytosol] + H+ [cytosol] + Phosphate [cytosol] + Phosphatidylglycerophosphate (dioctadec-11-enoyl, n-C18:1) [periplasm]
   Genes: HMPREF0673_RS06065 or HMPREF0673_RS10625

72. Phosphate transport in via three Na+ symporter (periplasm)
   3 Sodium [periplasm] + Phosphate [periplasm] => 3 Sodium [cytosol] + Phosphate [cytosol]
   Genes: HMPREF0673_RS07975

73. Inorganic diphosphatase (one proton translocation) (periplasm), EC 3.6.1.1
   H2O [cytosol] + Diphosphate [cytosol] => 2 Phosphate [cytosol] + H+ [periplasm]
   Genes: HMPREF0673_RS05365

74. Na+/Propionate symporter (periplasm)
   Sodium [periplasm] + Propionate (n-C3:0) [periplasm] => Sodium [cytosol] + Propionate (n-C3:0) [cytosol]

75. L-Prolinylglycine (Pro-Gly) transport via ABC system (periplasm)
   ATP [cytosol] + H2O [cytosol] + L-Prolinylglycine [periplasm] => ADP [cytosol] + H+ [cytosol] + Phosphate [cytosol] + L-Prolinylglycine [cytosol]

76. D Tartrate facilitated transport periplasm
   D-tartrate [periplasm] <=> D-tartrate [cytosol]

77. Thymidine transport in via proton symport (periplasm)
   H+ [periplasm] + Thymidine [periplasm] <=> H+ [cytosol] + Thymidine [cytosol]
   Genes: HMPREF0673_RS07215

78. Uridine transport in via proton symport (periplasm)
   H+ [periplasm] + Uridine [periplasm] <=> H+ [cytosol] + Uridine [cytosol]
   Genes: HMPREF0673_RS07215

79. L-valine reversible transport via proton symport (periplasm)
   H+ [periplasm] + L-Valine [periplasm] <=> H+ [cytosol] + L-Valine [cytosol]

80. Xanthosine transport via proton symport (periplasm)
   H+ [periplasm] + Xanthosine [periplasm] <=> H+ [cytosol] + Xanthosine [cytosol]
   Genes: HMPREF0673_RS07215

81. L-arabinose transport via proton symport (periplasm)
   L-Arabinose [periplasm] + H+ [periplasm] <=> L-Arabinose [cytosol] + H+ [cytosol]

82. L-arabinose transport via proton antiport (periplasm)
   L-Arabinose [cytosol] + H+ [periplasm] => H+ [cytosol] + L-Arabinose [periplasm]
   Genes: HMPREF0673_RS07760

83. D-arabinose transport via proton symport (periplasm)
   H+ [periplasm] + D Arabinose [periplasm] => H+ [cytosol] + D Arabinose [cytosol]

84. D-arabinose transport via proton antiport (periplasm)
   H+ [periplasm] + D Arabinose [cytosol] => H+ [cytosol] + D Arabinose [periplasm]
   Genes: HMPREF0673_RS03435 or HMPREF0673_RS07760

85. Lactose transport via proton aniport (periplasm)
   Lactose [cytosol] + H+ [periplasm] => H+ [cytosol] + Lactose [periplasm]
   Genes: HMPREF0673_RS07760

86. Lactose transport via proton symport (periplasm)
   H+ [periplasm] + Lactose [periplasm] <=> H+ [cytosol] + Lactose [cytosol]

87. Melibiose transport in via symport (periplasm)
   H+ [periplasm] + Melibiose [periplasm] => H+ [cytosol] + Melibiose [cytosol]

88. Melibiose transport in via antiport (periplasm)
   Melibiose [cytosol] + H+ [periplasm] => H+ [cytosol] + Melibiose [periplasm]
   Genes: HMPREF0673_RS07760

Subsystem: Transport, Inner Membrane